# Cytoskeleton organisation > actin and tubulin folding > post-CCT Tubulin folding pathway > TFC tubulin folding cofactors > cofactor (TFC-D)

Organism: Anthoceros agrestis
Source: MapMan bin assignment (PLAZA 5.0)

Genes assigned to this bin (2):
- AagrBONN_evm.TU.Sc2ySwM_228.35
- AagrBONN_evm.TU.Sc2ySwM_344.164

Identifier: 20.3.3.1.4
Parent bin: Cytoskeleton organisation > actin and tubulin folding > post-CCT Tubulin folding pathway > TFC tubulin folding cofactors
